AGORA2 Coprococcus comes ERR1022427: CoA synthesis
Organism: Coprococcus comes ERR1022427
10 reactions and 10 genes.

reaction | equation | compartment | EC | gene rule | PMID
ACPS1: acyl-carrier protein synthase | apoprotein + Coenzyme A => acyl carrier protein + proton + adenosine 3,5-bismonophosphate(4-) | cytosol | 2.7.8.7 | - | -
MOHMT: 3-methyl-2-oxobutanoate hydroxymethyltransferase | 3-methyl-2-oxobutanoate + Water + 5,10-Methylenetetrahydrofolate => 2-Dehydropantoate + 5,6,7,8-Tetrahydrofolate | cytosol | 2.1.2.11 | - | -
DPRr: 2 dehydropantoate 2 reductase | 2-Dehydropantoate + proton + Nicotinamide adenine dinucleotide phosphate - reduced <=> Nicotinamide adenine dinucleotide phosphate + (R)-Pantoate | cytosol | 1.1.1.169 | ERR1022427.contigs.RAST.CDS.870 or (ERR1022427.contigs.RAST.CDS.166 or ERR1022427.contigs.RAST.CDS.357 or ERR1022427.contigs.RAST.CDS.128 or ERR1022427.contigs.RAST.CDS.356) | -
PANTS: pantothenate synthase | beta-alanine + ATP + (R)-Pantoate => AMP + proton + (R)-Pantothenate + Diphosphate | cytosol | 6.3.2.1 | ERR1022427.contigs.RAST.CDS.2501 | -
PNTK: Pantothenate Kinase | ATP + (R)-Pantothenate => D-4-Phosphopantothenate + ADP + proton | cytosol | 2.7.1.33 | ERR1022427.contigs.RAST.CDS.1750 | -
PPNCL3: Phosphopantothenate-Cysteine Ligase | D-4-Phosphopantothenate + ATP + L-cysteine => N-((R)-4-Phosphopantothenoyl)-L-cysteine + AMP + proton + Diphosphate | cytosol | 6.3.2.-, 6.3.2.5 | ERR1022427.contigs.RAST.CDS.1752 | -
PPCDC: Phosphopantothenoylcysteine Decarboxylase | N-((R)-4-Phosphopantothenoyl)-L-cysteine + proton => Carbon dioxide + Pantetheine 4-phosphate | cytosol | 4.1.1.36 | ERR1022427.contigs.RAST.CDS.1752 and ERR1022427.contigs.RAST.CDS.1752 | -
PTPAT: Phosphopantetheine Adenylyltransferase (Ec 2.7.7.3) | ATP + proton + Pantetheine 4-phosphate => Dephospho-CoA + Diphosphate | cytosol | - | ERR1022427.contigs.RAST.CDS.2253 | -
DPCOAK: Dephospho Coenzyme A Kinase | ATP + Dephospho-CoA => ADP + Coenzyme A + proton | cytosol | 2.7.1.24 | ERR1022427.contigs.RAST.CDS.2331 | -
r0671: (R)-4-Phosphopantothenate:L-Cysteine Ligase Ec:6.3.2.5 | D-4-Phosphopantothenate + CTP + L-cysteine => N-((R)-4-Phosphopantothenoyl)-L-cysteine + CMP + proton + Diphosphate | cytosol | 6.3.2.5 | ERR1022427.contigs.RAST.CDS.1752 | -